# Enzyme classification > EC_3 hydrolases > EC_3.5 hydrolase acting on carbon-nitrogen bond, other than peptide bond

Organism: Medicago truncatula
Source: MapMan bin assignment (PLAZA 5.0)

Genes assigned to this bin (5):
- Medtr0400s0010
- Medtr1g038920
- Medtr1g039010
- Medtr3g007620
- Medtr5g058430

Identifier: 50.3.5
Parent bin: Enzyme classification > EC_3 hydrolases
